UDP-alpha-D-glucuronate biosynthesis in Blautia hydrogenotrophica DSM 10507

Class: Nucleotide-sugar biosynthesis. Proteins placed by automatic annotation (unreviewed entries).

Sub-pathway: UDP-alpha-D-glucuronate from UDP-alpha-D-glucose
Step 1 of 1: UDP-glucose 6-dehydrogenase (EC 1.1.1.22). Genes: RUMHYD_00098 (C0CGY5), RUMHYD_00109 (C0CGZ6)
  UDP-alpha-D-glucose + 2 NAD(+) + H2O = UDP-alpha-D-glucuronate + 2 NADH + 3 H(+) [RHEA:23596]
